L-arginine degradation via AST pathway in Caballeronia novacaledonica

Class: Amino-acid degradation. Proteins placed by automatic annotation (unreviewed entries).

Sub-pathway: L-glutamate and succinate from L-arginine
Step 2 of 5: N-succinylarginine dihydrolase (EC 3.5.3.23). Genes: astB (NOV72_06040, A0A2U3IFC4)
  N(2)-succinyl-L-arginine + 2 H2O + 2 H(+) = N(2)-succinyl-L-ornithine + 2 NH4(+) + CO2 [RHEA:19533]
Step 4 of 5: succinylglutamate-semialdehyde dehydrogenase (EC 1.2.1.71). Genes: astD (NOV72_06041, A0A2U3IF42)
  N-succinyl-L-glutamate 5-semialdehyde + NAD(+) + H2O = N-succinyl-L-glutamate + NADH + 2 H(+) [RHEA:10812]
Step 5 of 5: succinylglutamate desuccinylase (EC 3.5.1.96). Genes: astE (NOV72_06039, A0A2U3IF16)
  N-succinyl-L-glutamate + H2O = L-glutamate + succinate [RHEA:15169]
